One subsystem of EMBL GEMs Methyloferula stellata AR4 AR4T, a genome-scale metabolic model of Methyloferula stellata AR4 AR4T: 3 reactions and 3 genes.
The model file names no subsystems; reactions are grouped by the subsystem or pathway that their identifiers have in BiGG, VMH, KEGG or MetaCyc, so a group may be only a fragment of its pathway.

reaction | equation | compartment | EC | gene rule | PMID
Adenylate kinase (Inorganic triphosphate) | AMP + Inorganic triphosphate <=> ADP + Diphosphate | cytosol | 2.7.4.3 | WP_020176138.1 | -
CTP synthase  NH3 | ATP + Ammonium + UTP => ADP + CTP + 2 H+ + Phosphate | cytosol | 6.3.4.2 | WP_020175716.1 | -
5-Methylcytosine aminohydrolase | H+ + H2O + 5-Methylcytosine <=> Ammonium + Thymine | cytosol | 3.5.4.1 | WP_020175193.1 | -

Subsystem: Nucleotide Metabolism